Pathway: Pinene, camphor and geraniol degradation - Proteus hauseri
KEGG pathway phau00907
Organism: Proteus hauseri (Prokaryotes > Bacteria > Enterobacteria > Proteus)
Derived from the reference map by orthology, which does not show that the pathway is active here.
Class: Metabolism > Metabolism of terpenoids and polyketides

Reactions
  7-Methyl-3-oxo-6-octenoyl-CoA => 5-Methylhex-4-enoyl-CoA. 7-Methyl-3-oxo-6-octenoyl-CoA + CoA <=> 5-Methylhex-4-enoyl-CoA + Acetyl-CoA (R08091, EC 2.3.1.16). Catalysed by acetyl-CoA acyltransferase: PH4a_00800, PH4a_09120.
  (2E)-5-Methylhexa-2,4-dienoyl-CoA => 3-Hydroxy-5-methylhex-4-enoyl-CoA. (2E)-5-Methylhexa-2,4-dienoyl-CoA + H2O <=> 3-Hydroxy-5-methylhex-4-enoyl-CoA (R08093, EC 4.2.1.17). Catalysed by 3-hydroxyacyl-CoA dehydrogenase / enoyl-CoA hydratase / 3-hydroxybutyryl-CoA epimerase: PH4a_00795; 3-hydroxyacyl-CoA dehydrogenase / enoyl-CoA hydratase / 3-hydroxybutyryl-CoA epimerase / enoyl-CoA isomerase: PH4a_09125.
  3-Hydroxy-5-methylhex-4-enoyl-CoA => 5-Methyl-3-oxo-4-hexenoyl-CoA. 3-Hydroxy-5-methylhex-4-enoyl-CoA + NAD+ <=> 5-Methyl-3-oxo-4-hexenoyl-CoA + NADH + H+ (R08094, EC 1.1.1.35). Catalysed by 3-hydroxyacyl-CoA dehydrogenase / enoyl-CoA hydratase / 3-hydroxybutyryl-CoA epimerase: PH4a_00795; 3-hydroxyacyl-CoA dehydrogenase / enoyl-CoA hydratase / 3-hydroxybutyryl-CoA epimerase / enoyl-CoA isomerase: PH4a_09125.
  5-Methyl-3-oxo-4-hexenoyl-CoA => 3-Methylcrotonyl-CoA. 5-Methyl-3-oxo-4-hexenoyl-CoA + CoA <=> 3-Methylcrotonyl-CoA + Acetyl-CoA (R08095, EC 2.3.1.16). Catalysed by acetyl-CoA acyltransferase: PH4a_00800, PH4a_09120.
  cis-2-Methyl-5-isopropylhexa-2,5-dienoyl-CoA => 3-Hydroxy-2,6-dimethyl-5-methylene-heptanoyl-CoA. cis-2-Methyl-5-isopropylhexa-2,5-dienoyl-CoA + H2O <=> 3-Hydroxy-2,6-dimethyl-5-methylene-heptanoyl-CoA (R06411, EC 4.2.1.17). Catalysed by 3-hydroxyacyl-CoA dehydrogenase / enoyl-CoA hydratase / 3-hydroxybutyryl-CoA epimerase: PH4a_00795; 3-hydroxyacyl-CoA dehydrogenase / enoyl-CoA hydratase / 3-hydroxybutyryl-CoA epimerase / enoyl-CoA isomerase: PH4a_09125.
  trans-2-Methyl-5-isopropylhexa-2,5-dienoyl-CoA => 3-Hydroxy-2,6-dimethyl-5-methylene-heptanoyl-CoA. trans-2-Methyl-5-isopropylhexa-2,5-dienoyl-CoA + H2O <=> 3-Hydroxy-2,6-dimethyl-5-methylene-heptanoyl-CoA (R06412, EC 4.2.1.17). Catalysed by 3-hydroxyacyl-CoA dehydrogenase / enoyl-CoA hydratase / 3-hydroxybutyryl-CoA epimerase: PH4a_00795; 3-hydroxyacyl-CoA dehydrogenase / enoyl-CoA hydratase / 3-hydroxybutyryl-CoA epimerase / enoyl-CoA isomerase: PH4a_09125.
